Protein glycosylation in Vidua macroura

Class: Protein modification. Proteins placed by automatic annotation (unreviewed entries).

Member: alpha-1,3-mannosyl-glycoprotein 2-beta-N-acetylglucosaminyltransferase (EC 2.4.1.101). Genes: Mgat1 (VIDMAC_R14282, A0A852E920)
  N(4)-(alpha-D-Man-(1->3)-[alpha-D-Man-(1->3)-[alpha-D-Man-(1->6)]-alpha-D-Man-(1->6)]-beta-D-Man-(1->4)-beta-D-GlcNAc-(1->4)-beta-D-GlcNAc)-L-asparaginyl-[protein] (N-glucan mannose isomer 5A1,2) + UDP-N-acetyl-alpha-D-glucosamine = N(4)-{beta-D-GlcNAc-(1->2)-alpha-D-Man-(1->3)-[alpha-D-Man-(1->3)-[alpha-D-Man-(1->6)]-alpha-D-Man-(1->6)]-beta-D-Man-(1->4)-beta-D-GlcNAc-(1->4)-beta-D-GlcNAc}-L-asparaginyl-[protein] + UDP + H(+) [RHEA:11456]
Member: UDP-N-acetylglucosamine--dolichyl-phosphate N-acetylglucosaminephosphotransferase (EC 2.7.8.15). Genes: Dpagt1 (VIDMAC_R05931, A0A852ERZ9)
  a di-trans,poly-cis-dolichyl phosphate + UDP-N-acetyl-alpha-D-glucosamine = an N-acetyl-alpha-D-glucosaminyl-diphospho-di-trans,poly-cis-dolichol + UMP [RHEA:13289]
Member: dolichyldiphosphatase (EC 3.6.1.43). Genes: Dolpp1 (VIDMAC_R04499, A0A852DTC0)
  a di-trans,poly-cis-dolichyl diphosphate + H2O = a di-trans,poly-cis-dolichyl phosphate + phosphate + H(+) [RHEA:14385]
Member: xylosylprotein 4-beta-galactosyltransferase (EC 2.4.1.133). Genes: B4galt7 (VIDMAC_R03051, A0A852EF89)
  3-O-(beta-D-xylosyl)-L-seryl-[protein] + UDP-alpha-D-galactose = 3-O-(beta-D-galactosyl-(1->4)-beta-D-xylosyl)-L-seryl-[protein] + UDP + H(+) [RHEA:15297]
Member: N-acetylgalactosaminide beta-1,3-galactosyltransferase (EC 2.4.1.122). Genes: C1galt1 (VIDMAC_R02250, A0A852E6N2)
  an N-acetyl-alpha-D-galactosaminyl derivative + UDP-alpha-D-galactose = a beta-D-galactosyl-(1->3)-N-acetyl-alpha-D-galactosaminyl derivative + UDP + H(+) [RHEA:15621]
Member: alpha-1,6-mannosyl-glycoprotein 6-beta-N-acetylglucosaminyltransferase (EC 2.4.1.155). Genes: Mgat5_1 (VIDMAC_R07816, A0A852E5Z6), Mgat5b (VIDMAC_R01158, A0A852EKA0)
  N(4)-{beta-D-GlcNAc-(1->2)-[beta-D-GlcNAc-(1->4)]-alpha-D-Man-(1->3)-[beta-D-GlcNAc-(1->2)-alpha-D-Man-(1->6)]-beta-D-Man-(1->4)-beta-D-GlcNAc-(1->4)-beta-D-GlcNAc}-L-asparaginyl-[protein] + UDP-N-acetyl-alpha-D-glucosamine = N(4)-{beta-D-GlcNAc-(1->2)-[beta-D-GlcNAc-(1->4)]-alpha-D-Man-(1->3)-[beta-D-GlcNAc-(1->2)-[beta-D-GlcNAc-(1->6)]-alpha-D-Man-(1->6)]-beta-D-Man-(1->4)-beta-D-GlcNAc-(1->4)-beta-D-GlcNAc}-L-asparaginyl-[protein] + UDP + H(+) [RHEA:16921]
Member: dolichyl-phosphate-mannose--protein mannosyltransferase (EC 2.4.1.109). Genes: Pomt2 (VIDMAC_R08001, A0A852EQC7), Pomt1 (VIDMAC_R01573, A0A852F3S9)
  a di-trans,poly-cis-dolichyl beta-D-mannosyl phosphate + L-seryl-[protein] = 3-O-(alpha-D-mannosyl)-L-seryl-[protein] + a di-trans,poly-cis-dolichyl phosphate + H(+) [RHEA:17377]
  a di-trans,poly-cis-dolichyl beta-D-mannosyl phosphate + L-threonyl-[protein] = 3-O-(alpha-D-mannosyl)-L-threonyl-[protein] + a di-trans,poly-cis-dolichyl phosphate + H(+) [RHEA:53396]
Member: N-acetyllactosamine synthase (EC 2.4.1.90). Genes: B4galt2 (VIDMAC_R13055, A0A852DS00), B4galt4 (VIDMAC_R13351, A0A852ES15), B4galt1 (VIDMAC_R02222, A0A852EY78)
  N-acetyl-D-glucosamine + UDP-alpha-D-galactose = beta-D-galactosyl-(1->4)-N-acetyl-D-glucosamine + UDP + H(+) [RHEA:17745]
Member: N-acetyllactosamine synthase (EC 2.4.1.90); neolactotriaosylceramide beta-1,4-galactosyltransferase (EC 2.4.1.275); beta-N-acetylglucosaminylglycopeptide beta-1,4-galactosyltransferase (EC 2.4.1.38). Genes: B4galt3_0 (VIDMAC_R04110, A0A852E9E3)
  N-acetyl-D-glucosamine + UDP-alpha-D-galactose = beta-D-galactosyl-(1->4)-N-acetyl-D-glucosamine + UDP + H(+) [RHEA:17745]
  a beta-D-GlcNAc-(1->3)-beta-D-Gal-(1->4)-beta-D-Glc-(1<->1)-Cer(d18:1(4E)) + UDP-alpha-D-galactose = a neolactoside nLc4Cer(d18:1(4E)) + UDP + H(+) [RHEA:31499]
  an N-acetyl-beta-D-glucosaminyl derivative + UDP-alpha-D-galactose = a beta-D-galactosyl-(1->4)-N-acetyl-beta-D-glucosaminyl derivative + UDP + H(+) [RHEA:22932]
  a neolactoside IV(3)-beta-GlcNAc-nLc4Cer + UDP-alpha-D-galactose = a neolactoside nLc6Cer + UDP + H(+) [RHEA:62548]
  a beta-D-glucosylceramide + UDP-alpha-D-galactose = a beta-D-galactosyl-(1->4)-beta-D-glucosyl-(1<->1)-ceramide + UDP + H(+) [RHEA:62552]
Member: dolichyl-diphosphooligosaccharide--protein glycotransferase (EC 2.4.99.18). Genes: Stt3b (VIDMAC_R11212, A0A852E8E1), Stt3a (VIDMAC_R07298, A0A852ELW8)
  a di-trans,poly-cis-dolichyl diphosphooligosaccharide + L-asparaginyl-[protein] = N(4)-(oligosaccharide-(1->4)-N-acetyl-beta-D-glucosaminyl-(1->4)-N-acetyl-beta-D-glucosaminyl)-L-asparaginyl-[protein] + a di-trans,poly-cis-dolichyl diphosphate + H(+) [RHEA:22980]
Member: galactosylgalactosylxylosylprotein 3-beta-glucuronosyltransferase (EC 2.4.1.135). Genes: B3gat1_0 (VIDMAC_R06422, A0A852DT10), B3gat2 (VIDMAC_R07045, A0A852E0A1), B3gat1_1 (VIDMAC_R10421, A0A852F2L2)
  3-O-(beta-D-galactosyl-(1->3)-beta-D-galactosyl-(1->4)-beta-D-xylosyl)-L-seryl-[protein] + UDP-alpha-D-glucuronate = 3-O-(beta-D-GlcA-(1->3)-beta-D-Gal-(1->3)-beta-D-Gal-(1->4)-beta-D-Xyl)-L-seryl-[protein] + UDP + H(+) [RHEA:24168]
Member: GDP-Man:Man1GlcNAc2-PP-dolichol alpha-1,3-mannosyltransferase (EC 2.4.1.132); GDP-Man:Man2GlcNAc2-PP-dolichol alpha-1,6-mannosyltransferase (EC 2.4.1.257). Genes: Alg2 (VIDMAC_R10655, A0A852EV53)
  a beta-D-Man-(1->4)-beta-D-GlcNAc-(1->4)-alpha-D-GlcNAc-diphospho-di-trans,poly-cis-dolichol + GDP-alpha-D-mannose = an alpha-D-Man-(1->3)-beta-D-Man-(1->4)-beta-D-GlcNAc-(1->4)-alpha-D-GlcNAc-diphospho-di-trans,poly-cis-dolichol + GDP + H(+) [RHEA:29515]
  an alpha-D-Man-(1->3)-beta-D-Man-(1->4)-beta-D-GlcNAc-(1->4)-alpha-D-GlcNAc-diphospho-di-trans,poly-cis-dolichol + GDP-alpha-D-mannose = an alpha-D-Man-(1->3)-[alpha-D-Man-(1->6)]-beta-D-Man-(1->4)-beta-D-GlcNAc-(1->4)-alpha-D-GlcNAc-diphospho-di-trans,poly-cis-dolichol + GDP + H(+) [RHEA:29519]
Member: GDP-Man:Man3GlcNAc2-PP-dolichol alpha-1,2-mannosyltransferase (EC 2.4.1.131). Genes: Alg11 (VIDMAC_R09418, A0A852EFA0)
  an alpha-D-Man-(1->3)-[alpha-D-Man-(1->6)]-beta-D-Man-(1->4)-beta-D-GlcNAc-(1->4)-alpha-D-GlcNAc-diphospho-di-trans,poly-cis-dolichol + 2 GDP-alpha-D-mannose = an alpha-D-Man-(1->2)-alpha-D-Man-(1->2)-alpha-D-Man-(1->3)-[alpha-D-Man-(1->6)]-beta-D-Man-(1->4)-beta-D-GlcNAc-(1->4)-alpha-D-GlcNAc-diphospho-di-trans,poly-cis-dolichol + 2 GDP + 2 H(+) [RHEA:29523]
Member: dolichyl-P-Man:Man5GlcNAc2-PP-dolichol alpha-1,3-mannosyltransferase (EC 2.4.1.258). Genes: Alg3 (VIDMAC_R05763, A0A852E168)
  an alpha-D-Man-(1->2)-alpha-D-Man-(1->2)-alpha-D-Man-(1->3)-[alpha-D-Man-(1->6)]-beta-D-Man-(1->4)-beta-D-GlcNAc-(1->4)-alpha-D-GlcNAc-diphospho-di-trans,poly-cis-dolichol + a di-trans,poly-cis-dolichyl beta-D-mannosyl phosphate = an alpha-D-Man-(1->2)-alpha-D-Man-(1->2)-alpha-D-Man-(1->3)-[alpha-D-Man-(1->3)-alpha-D-Man-(1->6)]-beta-D-Man-(1->4)-beta-D-GlcNAc-(1->4)-alpha-D-GlcNAc-diphospho-di-trans,poly-cis-dolichol + a di-trans,poly-cis-dolichyl phosphate + H(+) [RHEA:29527]
Member: dolichyl-P-Man:Man7GlcNAc2-PP-dolichol alpha-1,6-mannosyltransferase (EC 2.4.1.260). Genes: Alg12 (VIDMAC_R14090, A0A852EAA4)
  an alpha-D-Man-(1->2)-alpha-D-Man-(1->2)-alpha-D-Man-(1->3)-[alpha-D-Man-(1->2)-alpha-D-Man-(1->3)-alpha-D-Man-(1->6)]-beta-D-Man-(1->4)-beta-D-GlcNAc-(1->4)-alpha-D-GlcNAc-diphospho-di-trans,poly-cis-dolichol + a di-trans,poly-cis-dolichyl beta-D-mannosyl phosphate = an alpha-D-Man-(1->2)-alpha-D-Man-(1->2)-alpha-D-Man-(1->3)-[alpha-D-Man-(1->2)-alpha-D-Man-(1->3)-[alpha-D-Man-(1->6)]-alpha-D-Man-(1->6)]-beta-D-Man-(1->4)-beta-D-GlcNAc-(1->4)-alpha-D-GlcNAc-diphospho-di-trans,poly-cis-dolichol + a di-trans,poly-cis-dolichyl phosphate + H(+) [RHEA:29535]
Member: dolichyl-P-Glc:Man9GlcNAc2-PP-dolichol alpha-1,3-glucosyltransferase (EC 2.4.1.267). Genes: Alg6 (VIDMAC_R06412, A0A852EWR8)
  an alpha-D-Man-(1->2)-alpha-D-Man-(1->2)-alpha-D-Man-(1->3)-[alpha-D-Man-(1->2)-alpha-D-Man-(1->3)-[alpha-D-Man-(1->2)-alpha-D-Man-(1->6)]-alpha-D-Man-(1->6)]-beta-D-Man-(1->4)-beta-D-GlcNAc-(1->4)-alpha-D-GlcNAc-diphospho-di-trans,poly-cis-dolichol + a di-trans,poly-cis-dolichyl beta-D-glucosyl phosphate = an alpha-D-Glc-(1->3)-alpha-D-Man-(1->2)-alpha-D-Man-(1->2)-alpha-D-Man-(1->3)-[alpha-D-Man-(1->2)-alpha-D-Man-(1->3)-[alpha-D-Man-(1->2)-alpha-D-Man-(1->6)]-alpha-D-Man-(1->6)]-beta-D-Man-(1->4)-beta-D-GlcNAc-(1->4)-alpha-D-GlcNAc-diphospho-di-trans,poly-cis-dolichol + a di-trans,poly-cis-dolichyl phosphate + H(+) [RHEA:30635]
Member: glucosylceramide beta-1,4-galactosyltransferase (EC 2.4.1.274). Genes: B4galt6 (VIDMAC_R05493, A0A852E0B0), B4galt5 (VIDMAC_R11716, A0A852EZC4)
  a beta-D-glucosyl-(1<->1')-N-acylsphing-4-enine + UDP-alpha-D-galactose = a beta-D-Gal-(1->4)-beta-D-Glc-(1<->1)-Cer(d18:1(4E)) + UDP + H(+) [RHEA:31495]
Member: protein O-mannose beta-1,4-N-acetylglucosaminyltransferase (EC 2.4.1.312). Genes: Pomgnt2 (VIDMAC_R13739, A0A852EEZ4)
  3-O-(alpha-D-mannosyl)-L-threonyl-[protein] + UDP-N-acetyl-alpha-D-glucosamine = 3-O-(N-acetyl-beta-D-glucosaminyl-(1->4)-alpha-D-mannosyl)-L-threonyl-[protein] + UDP + H(+) [RHEA:37663]
Member: polypeptide N-acetylgalactosaminyltransferase (EC 2.4.1.41). Genes: Galnt11 (VIDMAC_R10880, A0A852DYN4), Galnt2 (VIDMAC_R01122, A0A852DZW3), Galnt7 (VIDMAC_R03870, A0A852E971), Galnt16 (VIDMAC_R06722, A0A852EA45), Galnt14 (VIDMAC_R10425, A0A852EF78), Galnt10 (VIDMAC_R01468, A0A852EPW7)
  L-threonyl-[protein] + UDP-N-acetyl-alpha-D-galactosamine = a 3-O-[N-acetyl-alpha-D-galactosaminyl]-L-threonyl-[protein] + UDP + H(+) [RHEA:52424]
  L-seryl-[protein] + UDP-N-acetyl-alpha-D-galactosamine = a 3-O-[N-acetyl-alpha-D-galactosaminyl]-L-seryl-[protein] + UDP + H(+) [RHEA:23956]
Member. Genes: Pomgnt1 (VIDMAC_R00200, A0A852DVZ9)
  3-O-(alpha-D-mannosyl)-L-threonyl-[protein] + UDP-N-acetyl-alpha-D-glucosamine = 3-O-(N-acetyl-beta-D-glucosaminyl-(1->2)-alpha-D-mannosyl)-L-threonyl-[protein] + UDP + H(+) [RHEA:54128]
Member. Genes: Fut7 (VIDMAC_R10501, A0A852E6B1)
  an N-acetyl-alpha-neuraminyl-(2->3)-beta-D-galactosyl-(1->4)-N-acetyl-beta-D-glucosaminyl derivative + GDP-beta-L-fucose = an alpha-Neu5Ac-(2->3)-beta-D-Gal-(1->4)-[alpha-L-Fuc-(1->3)]-beta-D-GlcNAc derivative + GDP + H(+) [RHEA:56076]
Member: 4-galactosyl-N-acetylglucosaminide 3-alpha-L-fucosyltransferase (EC 2.4.1.152). Genes: Fut9 (VIDMAC_R14142, A0A852E509)
  an N-acetyl-alpha-neuraminyl-(2->3)-beta-D-galactosyl-(1->4)-N-acetyl-beta-D-glucosaminyl derivative + GDP-beta-L-fucose = an alpha-Neu5Ac-(2->3)-beta-D-Gal-(1->4)-[alpha-L-Fuc-(1->3)]-beta-D-GlcNAc derivative + GDP + H(+) [RHEA:56076]
  a beta-D-galactosyl-(1->4)-N-acetyl-beta-D-glucosaminyl derivative + GDP-beta-L-fucose = a beta-D-galactosyl-(1->4)-[alpha-L-fucosyl-(1->3)]-N-acetyl-beta-D-glucosaminyl derivative + GDP + H(+) [RHEA:14257]
  a neolactoside nLc4Cer + GDP-beta-L-fucose = a neolactoside III(3)-alpha-Fuc-nLc4Cer + GDP + H(+) [RHEA:48376]
  an alpha-Neu5Ac-(2->3)-beta-D-Gal-(1->4)-beta-D-GlcNAc-(1->3)-beta-D-Gal-(1->4)-beta-D-GlcNAc derivative + GDP-beta-L-fucose = an alpha-Neu5Ac-(2->3)-beta-D-Gal-(1->4)-beta-D-GlcNAc-(1->3)-beta-D-Gal-(1->4)-[alpha-L-Fuc-(1->3)]-beta-D-GlcNAc derivative + GDP + H(+) [RHEA:68044]
  beta-D-Gal-(1->4)-beta-D-GlcNAc-(1->3)-beta-D-Gal-(1->4)-D-Glc + GDP-beta-L-fucose = beta-D-Gal-(1->4)-[alpha-L-Fuc-(1->3)]-beta-D-GlcNAc-(1->3)-beta-D-Gal-(1->4)-D-Glc + GDP + H(+) [RHEA:77187]
  alpha-D-galactosyl-(1->3)-beta-D-galactosyl-(1->4)-N-acetyl-beta-D-glucosaminyl-(1->3)-beta-D-galactosyl-(1->4)-beta-D-glucosyl-(1<->1')-ceramide + GDP-beta-L-fucose = a neolactoside IV(3)-alpha-Gal,III(3)-alpha-Fuc-nLc4Cer + GDP + H(+) [RHEA:48380]
  an alpha-L-Fuc-(1->2)-beta-D-Gal-(1->4)-beta-D-GlcNAc derivative + GDP-beta-L-fucose = an alpha-L-Fuc-(1->2)-beta-D-Gal-(1->4)-[alpha-L-Fuc-(1->3)]-beta-D-GlcNAc derivative + GDP + H(+) [RHEA:77191]
  alpha-N-glycoloylneuraminosyl-(2->3)-beta-D-galactosyl-(1->4)-N-acetyl-beta-D-glucosaminyl-(1->3)-beta-D-galactosyl-(1->4)-N-acetyl-beta-D-glucosaminyl-(1->3)-beta-D-galactosyl-(1->4)-beta-D-glucosyl-(1<->1')-ceramide + GDP-beta-L-fucose = alpha-N-glycoloylneuraminosyl-(2->3)-beta-D-galactosyl-(1->4)-N-acetyl-beta-D-glucosaminyl-(1->3)-beta-D-galactosyl-(1->4)-[alpha-L-fucosyl-(1->3)]-N-acetyl-beta-D-glucosaminyl-(1->3)-beta-D-galactosyl-(1->4)-beta-D-glucosyl-(1<->1')-ceramide + GDP + H(+) [RHEA:48388]
Member: 4-galactosyl-N-acetylglucosaminide 3-alpha-L-fucosyltransferase (EC 2.4.1.152); 3-galactosyl-N-acetylglucosaminide 4-alpha-L-fucosyltransferase (EC 2.4.1.65). Genes: Fut6 (VIDMAC_R14032, A0A852F2H4)
  an N-acetyl-alpha-neuraminyl-(2->3)-beta-D-galactosyl-(1->4)-N-acetyl-beta-D-glucosaminyl derivative + GDP-beta-L-fucose = an alpha-Neu5Ac-(2->3)-beta-D-Gal-(1->4)-[alpha-L-Fuc-(1->3)]-beta-D-GlcNAc derivative + GDP + H(+) [RHEA:56076]
  a beta-D-galactosyl-(1->4)-N-acetyl-beta-D-glucosaminyl derivative + GDP-beta-L-fucose = a beta-D-galactosyl-(1->4)-[alpha-L-fucosyl-(1->3)]-N-acetyl-beta-D-glucosaminyl derivative + GDP + H(+) [RHEA:14257]
  an alpha-Neu5Ac-(2->3)-beta-D-Gal-(1->4)-beta-D-GlcNAc-(1->3)-beta-D-Gal-(1->4)-[alpha-L-Fuc-(1->3)]-beta-D-GlcNAc derivative + GDP-beta-L-fucose = an alpha-Neu5Ac-(2->3)-beta-D-Gal-(1->4)-[alpha-L-Fuc-(1->3)]-beta-D-GlcNAc-(1->3)-beta-D-Gal-(1->4)-[alpha-L-Fuc-(1->3)]-beta-D-GlcNAc derivative + GDP + H(+) [RHEA:52864]
  beta-D-galactosyl-(1->4)-N-acetyl-D-glucosamine + GDP-beta-L-fucose = beta-D-galactosyl-(1->4)-[alpha-L-fucosyl-(1->3)]-N-acetyl-D-glucosamine + GDP + H(+) [RHEA:62824]
  a beta-D-galactosyl-(1->3)-N-acetyl-beta-D-glucosaminyl derivative + GDP-beta-L-fucose = a beta-D-galactosyl-(1->3)-[alpha-L-fucosyl-(1->4)]-N-acetyl-beta-D-glucosaminyl derivative + GDP + H(+) [RHEA:23628]
  an alpha-Neu5Ac-(2->3)-beta-D-Gal-(1->3)-D-GlcNAc derivative + GDP-beta-L-fucose = an alpha-Neu5Ac-(2->3)-beta-D-Gal-(1->3)-[alpha-L-Fuc-(1->4)]-beta-D-GlcNAc derivative + GDP + H(+) [RHEA:62904]
Member: peptide-O-fucosyltransferase (EC 2.4.1.221). Genes: Fut10 (VIDMAC_R11093, A0A852EC48), Pofut1 (VIDMAC_R04561, A0A852EJS7)
  L-seryl-[protein] + GDP-beta-L-fucose = 3-O-(alpha-L-fucosyl)-L-seryl-[protein] + GDP + H(+) [RHEA:63644]
  L-threonyl-[protein] + GDP-beta-L-fucose = 3-O-(alpha-L-fucosyl)-L-threonyl-[protein] + GDP + H(+) [RHEA:70491]
Member: peptide-O-fucosyltransferase (EC 2.4.1.221). Genes: Fut11 (VIDMAC_R01921, A0A852ELF3)
  L-threonyl-[protein] + GDP-beta-L-fucose = 3-O-(alpha-L-fucosyl)-L-threonyl-[protein] + GDP + H(+) [RHEA:70491]
  L-seryl-[protein] + GDP-beta-L-fucose = 3-O-(alpha-L-fucosyl)-L-seryl-[protein] + GDP + H(+) [RHEA:63644]
Member: polyprenal reductase (EC 1.3.1.94); 3-oxo-5alpha-steroid 4-dehydrogenase (NADP(+)) (EC 1.3.1.22). Genes: Srd5a3 (VIDMAC_R05462, A0A852EWL6)
  a di-trans,poly-cis-dolichal + NADP(+) = a di-trans,poly-cis-polyprenal + NADPH + H(+) [RHEA:80727]
  androst-4-ene-3,17-dione + NADPH + H(+) = 5alpha-androstan-3,17-dione + NADP(+) [RHEA:50816]
  a 3-oxo-5alpha-steroid + NADP(+) = a 3-oxo-Delta(4)-steroid + NADPH + H(+) [RHEA:54384]
  17beta-hydroxy-5alpha-androstan-3-one + NADP(+) = testosterone + NADPH + H(+) [RHEA:50820]
Other members. Genes: Ddost (VIDMAC_R06089, A0A852DTZ2), Alg8 (VIDMAC_R10715, A0A852DVA9), Dpm2 (VIDMAC_R11614, A0A852E212), Rpn2 (VIDMAC_R12793, A0A852E9L3), Alg9 (VIDMAC_R11961, A0A852EBF1), Ext1 (VIDMAC_R02830, A0A852ED99), Ostc (VIDMAC_R02502, A0A852EDY4), Magt1 (VIDMAC_R03331, A0A852EHQ8), Galnt1 (VIDMAC_R13524, A0A852EJ24), Ogt (VIDMAC_R07278, A0A852EL04), Galnt15 (VIDMAC_R03920, A0A852EMU4), Galnt4 (VIDMAC_R14120, A0A852EQX5), Galnt9 (VIDMAC_R13527, A0A852ESM6), Galnt13 (VIDMAC_R02104, A0A852EW48), B4galt3_1 (VIDMAC_R10420, A0A852EWD0), Tmtc4 (VIDMAC_R02764, A0A852EXW7), Rpn1 (VIDMAC_R06600, A0A852F0Z2)
